Organism: Allium sativum
Source: MapMan bin assignment (PLAZA 5.0)

Biosynthesis (13):
Asa2G00197, Asa4G02599, Asa3G04703, Asa0G01339, Asa6G03202, Asa5G06006, Asa7G01646, Asa4G06625, Asa7G00720, Asa4G02598, Asa8G06125, Asa2G00166, Asa3G04701

Perception and signal transduction (27):
Asa0G00093, Asa0G01438, Asa1G00720, Asa1G01399, Asa1G02188, Asa1G03091, Asa1G03274, Asa1G04156, Asa2G01763, Asa2G03658, Asa2G04766, Asa2G05409, Asa2G07054, Asa3G02479, Asa3G04519, Asa4G00368, Asa4G00614, Asa4G00615, Asa4G01781, Asa5G00123, Asa5G04307, Asa5G05911, Asa6G01768, Asa6G06663, Asa7G01057,
Asa7G01255, Asa8G00421

Conjugation and degradation (3):
Asa6G01594, Asa4G06372, Asa4G06375

MapMan bin: Phytohormone action > brassinosteroid
Identifier: 11.3
Parent bin: Phytohormone action
Child terms with annotated genes: Phytohormone action > brassinosteroid > biosynthesis (13); Phytohormone action > brassinosteroid > perception and signal transduction (27); Phytohormone action > brassinosteroid > conjugation and degradation (3)
